One subsystem of Gut microbiome atlas model msp_0192, a genome-scale metabolic model of unclassified Oscillospiraceae (metagenomic species pangenome msp_0192): 15 reactions.
The model file names no subsystems; reactions are grouped by the subsystem or pathway that their identifiers have in BiGG, VMH, KEGG or MetaCyc, so a group may be only a fragment of its pathway.

reaction | equation | compartment | EC | gene rule | PMID
ATP:glycerone phosphotransferase | ATP + Glycerone → ADP + Glycerone-phosphate | cytosol | 2.7.1.29 | - | -
Glycerol:NAD+ oxidoreductase | NADH + H+ + Glycerone → NAD + Glycerol | cytosol | 1.1.1.6 | - | -
ATP:glycerol 3-phosphotransferase | ATP + Glycerol → ADP + Glycerol-3-phosphate | cytosol | 2.7.1.30 | - | -
acyl-CoA:sn-glycerol-3-phosphate 1-O-acyltransferase | Glycerol-3-phosphate + Acyl-CoA → CoA + 1-Acyl-sn-glycerol 3-phosphate | cytosol | 2.3.1.15 | - | -
1-acylglycerol-3-phosphate O-acyltransferase | 1-Acyl-sn-glycerol 3-phosphate + Acyl-CoA → CoA + 1,2-diacyl-sn-glycerol 3-phosphate | cytosol | 2.3.1.51 | - | -
Glycerol:NAD+ oxidoreductase | NADH + H+ + D-Glyceraldehyde → NAD + Glycerol | cytosol | 1.1.1.1, 1.1.1.2, 1.1.1.21, 1.1.1.72 | - | -
Glycerol:NADP+ oxidoreductase | NADPH + H+ + D-Glyceraldehyde → NADP + Glycerol | cytosol | 1.1.1.1, 1.1.1.2, 1.1.1.21, 1.1.1.72 | - | -
D-Glyceraldehyde:NAD+ oxidoreductase | H2O + NAD + D-Glyceraldehyde → NADH + 2 H+ + Glycerate | cytosol | 1.2.1.3 | - | -
propane-1,3-diol:NAD+ 1-oxidoreductase | NADH + H+ + 3-Hydroxypropanal → NAD + 1,3-Propanediol | cytosol | 1.1.1.202 | - | -
Glycerol-ester acylhydrolase | H2O + Glyceride → Carboxylic acid + H+ + Glycerol | cytosol | 3.1.1.23, 3.1.1.79 | - | -
ATP:1,2-diacylglycerol 3-phosphotransferase | ATP + 1,2-Diacyl-sn-glycerol → ADP + 1,2-diacyl-sn-glycerol 3-phosphate | cytosol | 2.7.1.107 | - | -
1,2-Diacyl-sn-glycerol acylhydrolase | H2O + 1,2-Diacyl-sn-glycerol → Carboxylic acid + H+ + Glyceride | cytosol | 3.1.1.3, 3.1.1.79 | - | -
UDPglucose:1,2-diacylglycerol 3-D-glucosyltransferase | UDP-glucose + 1,2-Diacyl-sn-glycerol ⇌ UDP + Glcbeta1->3acyl2Gro | cytosol | 2.4.1.157 | - | -
Diglucosyl diacylglycerol synthase | UDP-glucose + Glcbeta1->3acyl2Gro ⇌ UDP + Diglucosyl-diacylglycerol | cytosol | 2.4.1.- | - | -
Phosphatidylglycerol:membrane-derived-oligosaccharide-D-glucose | Phosphatidylglycerol + Diglucosyl-diacylglycerol ⇌ 1,2-Diacyl-sn-glycerol + Glycerophosphoglycoglycerolipid | cytosol | 2.7.8.20 | - | -

Subsystem: Glycerolipid metabolism